# Protein homeostasis > ubiquitin-proteasome system > 26S proteasome > 20S core particle > beta-type components > component beta type-2

Organism: Oryza sativa ssp. japonica
Source: MapMan bin assignment (PLAZA 5.0)

Genes assigned to this bin (1):
- LOC4338009 (proteasome subunit beta type-7-A)

Identifier: 19.2.5.1.2.2
Parent bin: Protein homeostasis > ubiquitin-proteasome system > 26S proteasome > 20S core particle > beta-type components
